Selenocysteinyl-tRNA(Sec) biosynthesis in Monilinia fructigena

Class: Aminoacyl-tRNA biosynthesis. Proteins placed by automatic annotation (unreviewed entries).

Other members. Genes: DID88_000812 (A0A395IIW9), DID88_010071 (A0A395IL22)
